Selenocysteinyl-tRNA(Sec) biosynthesis in Alkalibacterium gilvum

Class: Aminoacyl-tRNA biosynthesis. Proteins placed by automatic annotation (unreviewed entries).

Sub-pathway: L-seryl-tRNA(Sec) from L-serine and tRNA(Sec)
Step 1 of 1: serine--tRNA ligase (EC 6.1.1.11). Genes: serS (SAMN04488113_12010, A0A1H6TET4), serS (SAMN04488113_1495, A0A1H6VBR2)
  tRNA(Sec) + L-serine + ATP = L-seryl-tRNA(Sec) + AMP + diphosphate + H(+) [RHEA:42580]
  tRNA(Ser) + L-serine + ATP = L-seryl-tRNA(Ser) + AMP + diphosphate + H(+) [RHEA:12292]
